GDP-L-fucose biosynthesis via de novo pathway in Dendrothele bispora CBS 962.96

Class: Nucleotide-sugar biosynthesis. Proteins placed by automatic annotation (unreviewed entries).

Other members. Genes: K435DRAFT_749635 (A0A4S8MHL1)
